N(7)-methylguanine-tRNA biosynthesis in Variovorax guangxiensis

Class: tRNA modification. Proteins placed by automatic annotation (unreviewed entries).

Member: tRNA (guanine(46)-N(7))-methyltransferase (EC 2.1.1.33). Genes: trmB (EAH82_02975, A0A502DY85), trmB (GGD71_001963, A0A840FI40)
  guanosine(46) in tRNA + S-adenosyl-L-methionine = N(7)-methylguanosine(46) in tRNA + S-adenosyl-L-homocysteine [RHEA:42708]
